Mms22l
Organism: Mus musculus (translated from human by orthology)
Evidence: text mining, prediction, high-throughput screens or automatic expansion of pathway diagrams; not curated as such by hand
Identifier: B1AUR6
Protein name: Protein MMS22-like

Text-mined or predicted regulation:
1. Transcription factors without a cited paper, each regulates transcription of Mms22l: Brca1 [ENCODE-proximal]; Ctcf, E2f1, Ets1, Foxa1, Gata2, Gata3, Hnf4a, Prdm14, Sox2, Stat1, Tal1 [PAZAR, DoRothEA confidence D]; Zbtb33 [ENCODE-proximal, HOCOMOCO, JASPAR, ReMap, DoRothEA confidence C]